A KEGG organism pathway
Organism: Paenibacillus terrae (Prokaryotes > Bacteria > Bacilli > Paenibacillus)
Genes are placed on KEGG's reference pathway by orthology. The organism may not use every step.

[Reaction sequence 1]
1) L-Glutamate => N-Acetyl-L-glutamate. Acetyl-CoA + L-Glutamate <=> CoA + N-Acetyl-L-glutamate (R00259, EC 2.3.1.1). Catalysed by amino-acid N-acetyltransferase: HPL003_25635; glutamate N-acetyltransferase / amino-acid N-acetyltransferase: HPL003_04425.
2) N-Acetyl-L-glutamate => N-Acetyl-L-glutamate 5-phosphate. ATP + N-Acetyl-L-glutamate <=> ADP + N-Acetyl-L-glutamate 5-phosphate (R02649, EC 2.7.2.8). Catalysed by acetylglutamate kinase: HPL003_04420.
3) N-Acetyl-L-glutamate 5-phosphate => N-Acetyl-L-glutamate 5-semialdehyde. N-Acetyl-L-glutamate 5-semialdehyde + Orthophosphate + NADP+ <=> N-Acetyl-L-glutamate 5-phosphate + NADPH + H+ (R03443, EC 1.2.1.38). Catalysed by N-acetyl-gamma-glutamyl-phosphate reductase: HPL003_04435.
4) N-Acetyl-L-glutamate 5-semialdehyde => N-Acetylornithine. N-Acetylornithine + 2-Oxoglutarate <=> N-Acetyl-L-glutamate 5-semialdehyde + L-Glutamate (R02283, EC 2.6.1.11). Catalysed by acetylornithine/N-succinyldiaminopimelate aminotransferase: HPL003_04415.
5) N-Acetylornithine <=> L-Ornithine. N-Acetylornithine + L-Glutamate <=> L-Ornithine + N-Acetyl-L-glutamate (R02282, EC 2.3.1.35). Catalysed by glutamate N-acetyltransferase / amino-acid N-acetyltransferase: HPL003_04425.

[Reaction sequence 2]
1) Carbamoyl phosphate + L-Ornithine => L-Citrulline. Carbamoyl phosphate + L-Ornithine <=> Orthophosphate + L-Citrulline (R01398, EC 2.1.3.3). Catalysed by ornithine carbamoyltransferase: HPL003_26875, HPL003_04410.
2) L-Citrulline + L-Aspartate => N-(L-Arginino)succinate. ATP + L-Citrulline + L-Aspartate <=> AMP + Diphosphate + N-(L-Arginino)succinate (R01954, EC 6.3.4.5). Catalysed by argininosuccinate synthase: HPL003_04405.
3) N-(L-Arginino)succinate => L-Arginine + Fumarate. N-(L-Arginino)succinate <=> Fumarate + L-Arginine (R01086, EC 4.3.2.1). Catalysed by argininosuccinate lyase: HPL003_04400.

[Reaction sequence 3 (genes listed for only part of it)]
1) Ammonia => L-Glutamine. ATP + L-Glutamate + Ammonia <=> ADP + Orthophosphate + L-Glutamine (R00253, EC 6.3.1.2). Catalysed by glutamine synthetase: HPL003_15735, HPL003_20055.
2) L-Glutamine => Carbamoyl phosphate. 2 ATP + L-Glutamine + HCO3- + H2O <=> 2 ADP + Orthophosphate + L-Glutamate + Carbamoyl phosphate (R00575, EC 6.3.5.5). Catalysed by carbamoyl-phosphate synthase large subunit: HPL003_25055; carbamoyl-phosphate synthase small subunit: HPL003_25060.
3) Carbamoyl phosphate => L-Citrulline. Reaction R01398 (HPL003_26875, HPL003_04410), as in step 1 of reaction sequence 2.
4) L-Citrulline => N-(L-Arginino)succinate. Reaction R01954 (HPL003_04405), as in step 2 of reaction sequence 2.
5) N-(L-Arginino)succinate => L-Arginine. Reaction R01086 (HPL003_04400), as in step 3 of reaction sequence 2.
6) L-Arginine => CO2 + Ammonia. Reaction R13308. No gene is listed for this step.

[Further reactions]
- L-Arginine => L-Ornithine + Urea. L-Arginine + H2O <=> L-Ornithine + Urea (R00551, EC 3.5.3.1). Catalysed by arginase: HPL003_00555.
- Ammonia <=> Carbamoyl phosphate. ATP + Ammonia + HCO3- <=> ADP + Carbamoyl phosphate + H2O (R00150, EC 2.7.2.2). Catalysed by carbamate kinase: HPL003_13040, HPL003_26865.
- L-Glutamate <=> Ammonia. L-Glutamate + NADP+ + H2O <=> 2-Oxoglutarate + Ammonia + NADPH + H+ (R00248, EC 1.4.1.4). Catalysed by glutamate dehydrogenase (NADP+): HPL003_26760.
- L-Arginine <=> L-Citrulline. L-Arginine + H2O <=> L-Citrulline + Ammonia (R00552, EC 3.5.3.6). Catalysed by arginine deiminase: HPL003_26880.
- L-Arginine <=> L-Citrulline. 2 L-Arginine + 3 Reduced flavodoxin + 4 Oxygen <=> 2 L-Citrulline + 2 Nitric oxide + 3 Oxidized flavodoxin + 4 H2O (R11711, EC 1.14.14.47). Catalysed by nitric-oxide synthase, bacterial: HPL003_05435.
- L-Glutamine => Ammonia. L-Glutamine + H2O <=> L-Glutamate + Ammonia (R00256, EC 3.5.1.2, 6.3.5.5). Catalysed by glutaminase: HPL003_20815; carbamoyl-phosphate synthase large subunit: HPL003_25055; carbamoyl-phosphate synthase small subunit: HPL003_25060; phosphoribosylformylglycinamidine synthase subunit PurQ / glutaminase: HPL003_11780.
- Urea-1-carboxylate => CO2. Urea-1-carboxylate + H2O <=> 2 CO2 + 2 Ammonia (R00005, EC 3.5.1.54). Catalysed by allophanate hydrolase: HPL003_26290.
- 2-Oxoglutarate => L-Glutamate. L-Aspartate + 2-Oxoglutarate <=> Oxaloacetate + L-Glutamate (R00355, EC 2.6.1.1). Catalysed by aspartate aminotransferase: HPL003_21790.

This pathway is Arginine biosynthesis - Paenibacillus terrae.
KEGG pathway pta00220
Class: Metabolism > Amino acid metabolism

[Modules complete in this genome]
- Ornithine biosynthesis, glutamate => ornithine (M00028)
- Arginine biosynthesis, ornithine => arginine (M00844)
